Arginine and proline metabolism in Pseudomonas brassicacearum (strain NFM421)
Subsystem of Path2Models BMID000000140817, a genome-scale metabolic model of Pseudomonas brassicacearum (strain NFM421). It holds 59 reactions and 76 genes.
The model assigns no subsystems; reactions are grouped by the KEGG pathway of their KEGG reaction, so a group may be only a fragment of its pathway. Arrows are two-way because the pipeline did not curate directions.

reaction | equation | compartment | EC | gene rule | PMID
MNXR32767_i: L-Glutamate:ammonia ligase (ADP-forming) | H(+) + L-glutamine zwitterion + ADP + phosphate <-> NH4(+) + ATP + L-glutamate | intracellular | 6.3.1.2 | PSEBR_a1363 or PSEBR_a1859 or PSEBR_a2212 or PSEBR_a362 or PSEBR_a4295 or PSEBR_a5405 or PSEBR_a5406 or PSEBR_a1915 or PSEBR_a2109 or PSEBR_a744 | -
MNXR32818_i: L-glutamate:NAD+ oxidoreductase (deaminating) | H2O + NAD(+) + L-glutamate <-> H(+) + NADH(2-) + NH4(+) + 2-oxoglutarate | intracellular | 1.4.1.2, 1.4.1.3, 1.4.1.4 | PSEBR_a3245 or PSEBR_a3368 or PSEBR_a430 or PSEBR_a432 | -
MNXR30610_i: N2-Acetyl-L-ornithine:2-oxoglutarate aminotransferase | 2-oxoglutarate + N(2)-acetyl-L-ornithine zwitterion <-> 2-acetamido-5-oxopentanoate + L-glutamate | intracellular | 2.6.1.11 | PSEBR_a4319 or PSEBR_a4662 | -
MNXR571_i: N-acetyl-L-glutamate-5-semialdehyde:NADP+ 5-oxidoreductase (phosphrylating) | H(+) + N-acetyl-L-gamma-glutamyl phosphate(3-) + NADPH <-> 2-acetamido-5-oxopentanoate + NADP(+) + phosphate | intracellular | 1.2.1.38 | PSEBR_a2561 or PSEBR_a5107 | -
MNXR32829_i: (S)-1-pyrroline-5-carboxylate:NADP+ oxidoreductase | 2 H2O + (S)-1-pyrroline-5-carboxylate + NADP(+) <-> H(+) + NADPH + L-glutamate | intracellular | 1.5.1.12 | PSEBR_a473 | -
MNXR32746_i: L-Glutamine amidohydrolase | H2O + L-glutamine zwitterion <-> NH4(+) + L-glutamate | intracellular | 1.4.1.13, 1.4.7.1, 3.5.1.2, 3.5.1.38, 4.3.3.6, 6.3.5.4, 6.3.5.5 | PSEBR_a1915 or PSEBR_a2109 or PSEBR_a744 or PSEBR_a1363 or PSEBR_a1859 or PSEBR_a2212 or PSEBR_a362 or PSEBR_a4295 or PSEBR_a5405 or PSEBR_a5406 | -
MNXR32068_i: (S)-1-pyrroline-5-carboxylate:NAD+ oxidoreductase | 2 H2O + (S)-1-pyrroline-5-carboxylate + NAD(+) <-> H(+) + NADH(2-) + L-glutamate | intracellular | 1.5.1.-, 1.5.1.12 | PSEBR_a473 | -
MNXR30582_i: acetyl-CoA:L-glutamate N-acetyltransferase | H(+) + CoA + N-acetyl-L-glutamate(2-) <-> acetyl-CoA(4-) + L-glutamate | intracellular | 2.1.4.1, 2.3.1.1 | PSEBR_a1793 or PSEBR_a4458 or PSEBR_a5417 | -
MNXR33559_i: N2-Acetyl-L-ornithine:L-glutamate N-acetyltransferase | L-ornithinium(1+) + N-acetyl-L-glutamate(2-) <-> N(2)-acetyl-L-ornithine zwitterion + L-glutamate | intracellular | 2.3.1.35 | PSEBR_a4458 or PSEBR_a2712 or PSEBR_a2870 or PSEBR_a3497 or PSEBR_a5418 | -
MNXR437_i: N2-Acetyl-L-ornithine amidohydrolase | H2O + N(2)-acetyl-L-ornithine zwitterion <-> L-ornithinium(1+) + acetate | intracellular | 3.5.1.14, 3.5.1.16 | PSEBR_a2712 or PSEBR_a2870 or PSEBR_a3497 or PSEBR_a5418 or PSEBR_a4458 | -
MNXR3940_i: Carbamoyl-phosphate:L-ornithine carbamoyltransferase | H(+) + L-citrulline zwitterion + phosphate <-> L-ornithinium(1+) + carbamoyl phosphate(2-) | intracellular | 2.1.3.3 | PSEBR_a1197 or PSEBR_a4400 | -
MNXR3986_i: L-ornithine carboxy-lyase (putrescine-forming) | H(+) + L-ornithinium(1+) <-> putrescine + CO(2) | intracellular | 4.1.1.17 | PSEBR_a796 | -
MNXR5297_i: Urea amidohydrolase | 2 H(+) + urea + H2O <-> CO(2) + 2 NH4(+) | intracellular | 3.5.1.5 | PSEBR_a594 or PSEBR_a595 or PSEBR_a598 | -
MNXR1064_i: ATP:carbamate phosphotransferase | 2 H(+) + carbamoyl phosphate(2-) + ADP <-> CO(2) + NH4(+) + ATP | intracellular | 2.7.2.2 | PSEBR_a1196 | -
MNXR778_i: L-arginine carboxy-lyase (agmatine-forming) | H(+) + L-argininium(1+) <-> CO(2) + agmatinium(2+) | intracellular | 4.1.1.19 | PSEBR_a641 | -
MNXR6639_i: Agmatine iminohydrolase | H2O + agmatinium(2+) <-> N-carbamoylputrescinium(1+) + NH4(+) | intracellular | 3.5.3.12 | PSEBR_a309 | -
MNXR55041_i: 4-Guanidinobutanamide amidohydrolase | H2O + 4-guanidiniumylbutanamide(1+) <-> 4-guanidinobutanoic acid zwitterion + NH4(+) | intracellular | 3.5.1.4 | PSEBR_a2499 or PSEBR_a2721 or PSEBR_a3685 | -
MNXR2580_i: 4-Guanidinobutanal:NAD+ 1-oxidoreductase | 2 H(+) + NADH(2-) + 4-guanidinobutanoic acid zwitterion <-> 4-guanidiniumylbutanal + H2O + NAD(+) | intracellular | 1.2.1.54 | PSEBR_a5516 | -
MNXR4062_i: L-Proline:NAD+ 5-oxidoreductase | H(+) + H(+) + NADH(2-) + (S)-1-pyrroline-5-carboxylate <-> L-proline + NAD(+) | intracellular | 1.5.1.2, 1.5.99.8 | PSEBR_a5322 or PSEBR_a473 | -
MNXR3011_i: trans-4-Hydroxy-L-proline:NAD+ 5-oxidoreductase | H(+) + H(+) + NADH(2-) + 1-pyrroline-3-hydroxy-5-carboxylate <-> NAD(+) + trans-4-hydroxy-L-proline zwitterion | intracellular | 1.5.1.12, 1.5.1.2 | PSEBR_a5322 | -
MNXR3012_i: trans-4-Hydroxy-L-proline:NADP+ 5-oxidoreductase | H(+) + H(+) + NADPH + 1-pyrroline-3-hydroxy-5-carboxylate <-> NADP(+) + trans-4-hydroxy-L-proline zwitterion | intracellular | 1.5.1.12, 1.5.1.2 | PSEBR_a5322 | -
MNXR5442_i: trans-4-Hydroxy-L-proline 2-epimerase | cis-4-hydroxy-D-proline zwitterion <-> trans-4-hydroxy-L-proline zwitterion | intracellular | 5.1.1.8 | PSEBR_a3196 | -
MNXR59472_i: trans-4-Hydroxy-L-proline:(acceptor) oxidoreductase | H(+) + FADH2 + 1-pyrroline-3-hydroxy-5-carboxylate <-> trans-4-hydroxy-L-proline zwitterion + FAD | intracellular | 1.5.-.-, 1.5.1.12, 1.5.99.8 | PSEBR_a5322 | -
MNXR55820_i: L-Proline:NADP+ 5-oxidoreductase | 2 H(+) + (S)-1-pyrroline-5-carboxylate + NADPH <-> L-proline + NADP(+) | intracellular | 1.5.1.2 | PSEBR_a5322 or PSEBR_a473 | -
MNXR26535_i: L-1-Pyrroline-3-hydroxy-5-carboxylate:NADP+ oxidoreductase | 2 H2O + NADP(+) + 1-pyrroline-3-hydroxy-5-carboxylate <-> H(+) + 4-hydroxy-L-glutamate(1-) + NADPH | intracellular | 1.5.1.12 | PSEBR_a473 | -
MNXR26532_i: L-1-Pyrroline-3-hydroxy-5-carboxylate:NAD+ oxidoreductase | 2 H2O + NAD(+) + 1-pyrroline-3-hydroxy-5-carboxylate <-> H(+) + NADH(2-) + 4-hydroxy-L-glutamate(1-) | intracellular | 1.5.1.-, 1.5.1.12 | PSEBR_a473 | -
MNXR54919_i: L-erythro-4-Hydroxyglutamate:NAD+ oxidoreductase | H2O + L-4-hydroxyglutamate semialdehyde + NAD(+) <-> 2 H(+) + NADH(2-) + 4-hydroxy-L-glutamate(1-) | intracellular | 1.5.1.12, 1.5.99.8 | PSEBR_a473 | -
MNXR4831_i: N-succinyl-L-glutamate 5-semialdehyde:NAD+ oxidoreductase | 2 H(+) + NADH(2-) + N-(3-carboxylatopropanoyl)-L-glutamate(3-) <-> N-succinyl-L-glutamic 5-semialdehyde(2-) + H2O + NAD(+) | intracellular | 1.2.1.71 | PSEBR_a4316 | -
MNXR32297_i: L-Glutamate 5-semialdehyde:NAD+ oxidoreductase | H2O + L-glutamic 5-semialdehyde zwitterion + NAD(+) <-> 2 H(+) + NADH(2-) + L-glutamate | intracellular | 1.5.1.12 | PSEBR_a473 | -
MNXR32394_i: N-succinyl-L-glutamate amidohydrolase | succinate(2-) + L-glutamate <-> N-(3-carboxylatopropanoyl)-L-glutamate(3-) + H2O | intracellular | 3.5.1.96 | PSEBR_a4313 | -
MNXR32778_i: ATP:L-glutamate 5-phosphotransferase | ATP + L-glutamate <-> L-gamma-glutamyl phosphate(2-) + ADP | intracellular | 2.7.2.11 | PSEBR_a4862 | -
MNXR2454_i: L-glutamate-5-semialdehyde:NADP+ 5-oxidoreductase (phosphorylating) | H(+) + L-gamma-glutamyl phosphate(2-) + NADPH <-> L-glutamic 5-semialdehyde zwitterion + NADP(+) + phosphate | intracellular | 1.2.1.41 | PSEBR_a4968 | -
MNXR14923_i: 4-Aminobutyraldehyde:NAD+ oxidoreductase | H2O + 4-ammoniobutanal + NADP(+) <-> 2 H(+) + 4-aminobutanoate + NADPH | intracellular | 1.2.1.3 | PSEBR_a3647 or PSEBR_a568 or PSEBR_a818 | -
MNXR2848_i: 4-Guanidinobutanoate amidinohydrolase | urea + 4-aminobutanoate <-> 4-guanidinobutanoic acid zwitterion + H2O | intracellular | 3.5.3.7 | PSEBR_a1426 | -
MNXR14924_i: L-Arginine:4-aminobutanoate amidinotransferase | L-ornithinium(1+) + 4-guanidinobutanoic acid zwitterion <-> 4-aminobutanoate + L-argininium(1+) | intracellular | 2.1.4.1 | PSEBR_a1426 | -
MNXR337_i: 4-aminobutanal:NAD+ 1-oxidoreductase | H2O + 4-ammoniobutanal + NAD(+) <-> 2 H(+) + NADH(2-) + 4-aminobutanoate | intracellular | 1.2.1.-, 1.2.1.19, 1.2.1.3 | PSEBR_a5516 or PSEBR_a1008 or PSEBR_a1013 or PSEBR_a3647 or PSEBR_a568 or PSEBR_a818 | -
MNXR3689_i: N4-Acetylaminobutanal:NAD+ oxidoreductase | 2 H(+) + NADH(2-) + 4-acetamidobutanoate <-> 4-acetamidobutanal + H2O + NAD(+) | intracellular | 1.2.1.3 | PSEBR_a3647 or PSEBR_a568 or PSEBR_a818 | -
MNXR55048_i: N-Acetylputrescine:oxygen oxidoreductase(deaminating)(flavin-containing) | H(+) + NH4(+) + 4-acetamidobutanal + hydrogen peroxide <-> H(+) + N-acetylputrescinium + H2O + dioxygen | intracellular | 1.4.3.4 | PSEBR_a5290 | -
MNXR2613_i: R07415 | gamma-L-glutamylputrescinium(1+) + H2O + dioxygen <-> gamma-glutamyl-gamma-aminobutyraldehyde + NH4(+) + hydrogen peroxide | intracellular | 1.4.3.- | PSEBR_a2733 or PSEBR_a3852 | -
MNXR4763_i: N2-succinyl-L-arginine iminohydrolase (decarboxylating) | 2 H(+) + N(2)-(3-carboxylatopropionyl)-L-arginine(1-) + 2 H2O <-> N(2)-succinyl-L-ornithinate(1-) + CO(2) + 2 NH4(+) | intracellular | 2.6.1.69, 3.5.3.23 | PSEBR_a4315 | -
MNXR61034_i: carboxyspermidine carboxy-lyase (spermidine-forming) | H(+) + carboxyspermidine <-> spermidine(3+) + CO(2) | intracellular | 4.1.1.-, 4.1.1.96 | PSEBR_a2444 | -
MNXR61035_i: carboxynorspermidine carboxy-lyase (norspermidine-forming) | H(+) + carboxynorspermidine <-> CO(2) + bis(3-azaniumylpropyl)azanium | intracellular | 4.1.1.-, 4.1.1.96 | PSEBR_a2444 | -
MNXR6370_i: Carbon-dioxide:ammonia ligase (ADP-forming,carbamate-phosphorylating) | 3 H(+) + carbamoyl phosphate(2-) + 2 ADP + phosphate <-> CO(2) + NH4(+) + H2O + 2 ATP | intracellular | 6.3.4.16 | PSEBR_a1196 | -
MNXR777_i: L-Arginine iminohydrolase | H2O + L-argininium(1+) <-> NH4(+) + L-citrulline zwitterion | intracellular | 3.5.3.15, 3.5.3.6 | PSEBR_a1198 | -
MNXR783_i: L-Citrulline:L-aspartate ligase (AMP-forming) | H(+) + diphosphate(3-) + AMP + (N(omega)-L-arginino)succinate(1-) <-> L-citrulline zwitterion + ATP + L-aspartate(1-) | intracellular | 6.3.4.5 | PSEBR_a4390 | -
MNXR8886_i: N-acetyl-L-citrulline amidohydrolase | H2O + N-acetyl-L-citrullinate <-> L-citrulline zwitterion + acetate | intracellular | 3.5.1.16, 3.5.1.- | PSEBR_a2712 or PSEBR_a2870 or PSEBR_a3497 or PSEBR_a5418 | -
MNXR7577_i: L-Arginine,NADPH:oxygen oxidoreductase (nitric-oxide-forming) | 4 H2O + 2 L-citrulline zwitterion + 2 nitric oxide + 3 NADP(+) <-> H(+) + 4 dioxygen + 3 NADPH + 2 L-argininium(1+) | intracellular | 1.14.13.165, 1.14.13.39 | PSEBR_a1198 | -
MNXR782_i: 2-(Nomega-L-arginino)succinate arginine-lyase (fumarate-forming) | L-argininium(1+) + fumarate(2-) <-> (N(omega)-L-arginino)succinate(1-) | intracellular | 4.3.2.1 | PSEBR_a5478 | -
MNXR8796_i: L-arginine:pyruvate aminotransferase | pyruvate + L-argininium(1+) <-> 5-guanidino-2-oxopentanoate + L-alanine zwitterion | intracellular | 2.6.1.84 | PSEBR_a3399 | -
MNXR18336_i: putrescine:pyruvate aminotransferase | putrescine + pyruvate <-> L-alanine zwitterion + 4-ammoniobutanal | intracellular | 2.6.1.- | PSEBR_a5404 | -
MNXR879_i: succinyl-CoA:L-arginine N2-succinyltransferase | H(+) + CoA + N(2)-(3-carboxylatopropionyl)-L-arginine(1-) <-> L-argininium(1+) + succinyl-CoA(5-) | intracellular | 2.3.1.109 | PSEBR_a1855 or PSEBR_a1856 or PSEBR_a4317 or PSEBR_a4318 | -
MNXR3985_i: L-ornithine ammonia-lyase (cyclizing; L-proline-forming) | L-ornithinium(1+) <-> L-proline + NH4(+) | intracellular | 4.3.1.12 | PSEBR_a2146 or PSEBR_a2902 or PSEBR_a4580 or PSEBR_a4654 | -
MNXR5481_i: Creatinine iminohydrolase | H(+) + creatinine + H2O <-> NH4(+) + N-methylhydantoin | intracellular | 3.5.4.1, 3.5.4.21 | PSEBR_a3897 | -
MNXR33333_i: L-Glutamate:NADP+ oxidoreductase (deaminating) | H2O + NADP(+) + L-glutamate <-> H(+) + NH4(+) + 2-oxoglutarate + NADPH | intracellular | 1.4.1.13, 1.4.1.2, 1.4.1.3, 1.4.1.4 | PSEBR_a3245 or PSEBR_a3368 or PSEBR_a430 or PSEBR_a432 | -
MNXR56693_i: L-proline:(acceptor) oxidoreductase | H(+) + AH2 + (S)-1-pyrroline-5-carboxylate <-> L-proline + an oxidized electron acceptor | intracellular | 1.5.99.8 | PSEBR_a473 or PSEBR_a5322 | -
MNXR59113_i: R00135 | H2O + a peptide <-> L-proline + a peptide | intracellular | 3.4.11.5 | PSEBR_a389 or PSEBR_a717 or PSEBR_a719 | -
MNXR382_i: ATP:N-acetyl-L-glutamate 5-phosphotransferase | ATP + N-acetyl-L-glutamate(2-) <-> N-acetyl-L-gamma-glutamyl phosphate(3-) + ADP | intracellular | 2.7.2.8 | PSEBR_a5524 | -
MNXR56317_i: D-4-Hydroxy-2-oxoglutarate glyoxylate-lyase | pyruvate + glyoxylate <-> D-4-hydroxy-2-oxoglutarate | intracellular | 4.1.1.3, 4.1.2.14, 4.1.3.16 | PSEBR_a1221 | -
MNXR5299_i: Urea:carbon-dioxide ligase (ADP-forming) | H(+) + urea-1-carboxylate + ADP + phosphate <-> urea + ATP + bicarbonate | intracellular | 6.3.4.6 | PSEBR_a1318 | -